Organism: Serratia oryzae. Proteins placed by automatic annotation (unreviewed entries).

Member: apolipoprotein N-acyltransferase (EC 2.3.1.269). Genes: lnt (BMI79_04320, A0A1S8CNI4)
  N-terminal S-1,2-diacyl-sn-glyceryl-L-cysteinyl-[lipoprotein] + a glycerophospholipid = N-acyl-S-1,2-diacyl-sn-glyceryl-L-cysteinyl-[lipoprotein] + a 2-acyl-sn-glycero-3-phospholipid + H(+) [RHEA:48228]

Pathway: lipoprotein biosynthesis (N-acyl transfer) (protein modification) in Serratia oryzae.
